TRNA-queuosine biosynthesis in Onishia taeanensis

Class: tRNA modification. Proteins placed by automatic annotation (unreviewed entries).

Member: preQ1 synthase (EC 1.7.1.13). Genes: queF (SAMN05216571_10837, A0A1G7SXG7)
  7-aminomethyl-7-carbaguanine + 2 NADP(+) = 7-cyano-7-carbaguanine + 2 NADPH + 3 H(+) [RHEA:13409]
Member: tRNA-guanosine(34) preQ1 transglycosylase (EC 2.4.2.29). Genes: tgt (SAMN05216571_1079, A0A1G7SNG8)
  7-aminomethyl-7-carbaguanine + guanosine(34) in tRNA = 7-aminomethyl-7-carbaguanosine(34) in tRNA + guanine [RHEA:24104]
Member: S-adenosylmethionine:tRNA ribosyltransferase-isomerase (EC 2.4.99.17). Genes: queA (SAMN05216571_1078, A0A1G7SL30)
  7-aminomethyl-7-carbaguanosine(34) in tRNA + S-adenosyl-L-methionine = epoxyqueuosine(34) in tRNA + adenine + L-methionine + 2 H(+) [RHEA:32155]
Member: epoxyqueuosine reductase (EC 1.17.99.6). Genes: queG (SAMN05216571_101319, A0A1G7NAA8)
  epoxyqueuosine(34) in tRNA + AH2 = queuosine(34) in tRNA + A + H2O [RHEA:32159]
